Pathway: Exopolysaccharide biosynthesis - Nonlabens tegetincola
KEGG pathway nsd00543
Organism: Nonlabens tegetincola (Prokaryotes > Bacteria > Bacteroidota > Nonlabens)
Projected from a reference pathway through KEGG orthologs, so not all of it need apply to this organism.
Only part of this genome's gene assignments is listed here.
Class: Metabolism > Glycan biosynthesis and metabolism

Extracellular polysaccharides or exopolysaccharides (EPS) are diverse macromolecules synthesized by microorganisms and secreted into the surrounding environment. Major parts of biofilms for bacterial communities are formed by exopolysaccharides, such as colonic acid, alginate, Psl polysaccharide, poly-N-acetyl-glucosamine and vibrio polysaccharide. Other examples of EPSs include amylovoran and stewartan in plant-pathogenic bacteria, as well as industrially used xanthan.

## Genes
  BST91_07905: serine acetyltransferase [K00640; EC 2.3.1.30]
  BST91_08010: hypothetical protein [K13665]
